UMP biosynthesis via de novo pathway in Flavobacterium noncentrifugens

Class: Pyrimidine metabolism. Proteins placed by automatic annotation (unreviewed entries).

Sub-pathway: (S)-dihydroorotate from bicarbonate
Step 1 of 3: carbamoyl-phosphate synthase (glutamine-hydrolyzing) (EC 6.3.5.5); glutaminase (EC 3.5.1.2). Genes: carA (SAMN04487935_1180, A0A1G8V6H8)
  hydrogencarbonate + L-glutamine + 2 ATP + H2O = carbamoyl phosphate + L-glutamate + 2 ADP + phosphate + 2 H(+) [RHEA:18633]
  L-glutamine + H2O = L-glutamate + NH4(+) [RHEA:15889]
Step 2 of 3: aspartate carbamoyltransferase (EC 2.1.3.2). Genes: pyrB (SAMN04487935_3210, A0A1G9BGA6)
  carbamoyl phosphate + L-aspartate = N-carbamoyl-L-aspartate + phosphate + H(+) [RHEA:20013]

Sub-pathway: orotate from (S)-dihydroorotate (quinone route)
Step 1 of 1: dihydroorotate dehydrogenase (quinone) (EC 1.3.5.2). Genes: pyrD (SAMN04487935_2400, A0A1G8YMZ1)
  (S)-dihydroorotate + a quinone = orotate + a quinol [RHEA:30187]

Sub-pathway: UMP from orotate
Step 1 of 2: orotate phosphoribosyltransferase (EC 2.4.2.10). Genes: pyrE (SAMN04487935_3256, A0A1G9BK91)
  orotidine 5'-phosphate + diphosphate = orotate + 5-phospho-alpha-D-ribose 1-diphosphate [RHEA:10380]
Step 2 of 2: orotidine-5'-phosphate decarboxylase (EC 4.1.1.23). Genes: pyrF (SAMN04487935_2526, A0A1G8YYD2)
  orotidine 5'-phosphate + H(+) = UMP + CO2 [RHEA:11596]
